Amino acids and related molecules in Paenibacillus swuensis DY6
Subsystem of EMBL GEMs Paenibacillus swuensis DY6, a genome-scale metabolic model of Paenibacillus swuensis DY6. It holds 23 reactions and 17 genes.
The model file names no subsystems; reactions are grouped by the subsystem or pathway that their identifiers have in BiGG, VMH, KEGG or MetaCyc, so a group may be only a fragment of its pathway.

1. Arginase, EC 3.5.3.1
   L-Arginine + H2O -> Urea + L Ornithine  (cytosol)
   Genes: WP_068603936.1

2. Ornithine carbamoyltransferase, EC 2.1.3.3
   Carbamoyl phosphate + L Ornithine <-> L-Citrulline + H+ + Phosphate  (cytosol)
   Genes: WP_068611054.1

3. Ornithine transaminase, EC 2.6.1.13
   2-Oxoglutarate + L Ornithine -> L-Glutamate + L-Glutamate 5-semialdehyde  (cytosol)
   Genes: WP_068603932.1

4. Histidinol phosphate transaminase, EC 2.6.1.9
   L-Glutamate + 3-(Imidazol-4-yl)-2-oxopropyl phosphate -> 2-Oxoglutarate + H+ + L-Histidinol phosphate  (cytosol)
   Genes: WP_068606690.1 or WP_068609215.1

5. Ornithine transacetylase, EC 2.3.1.35
   N2-Acetyl-L-ornithine + L-Glutamate <-> N-Acetyl-L-glutamate + L Ornithine  (cytosol)
   Genes: WP_068606490.1

6. D alanyl aminopeptidase, EC 3.4.13.22
   D-Alanyl-D-alanine + H2O -> 2 D-Alanine  (extracellular space)
   Genes: WP_068603724.1

7. Dihydroxy acid dehydratase  2 3 dihydroxy 3 methylpentanoate
   (R)-2,3-Dihydroxy-3-methylpentanoate -> H2O + R 2 Oxo 3 methylpentanoate  (cytosol)
   Genes: WP_068610626.1

8. Isoleucine dehydrogenase, EC 1.4.1.20, 1.4.1.9
   H2O + L-Isoleucine + NAD+ <-> H+ + NADH + Ammonium + R 2 Oxo 3 methylpentanoate  (cytosol)

9. 2 3 diketo 5 methylthiopentyl 1 phosphate enolase, EC 3.1.3.77, 5.3.2.5
   2,3-diketo-5-methylthio-1-phosphopentane <-> H+ + 2 hydroxy 3 keto 5 methylthiopentenyl 1 phosphate  (cytosol)
   Genes: WP_068609139.1

10. 2 hydroxy 3 keto 5 methylthiopentenyl 1 phosphate phophatase
   H2O + 2 hydroxy 3 keto 5 methylthiopentenyl 1 phosphate -> H+ + Phosphate + 1 2 dihydroxy 3 keto 5 methylthiopentene  (cytosol)
   Genes: WP_068609141.1

11. 3 hydroxyisobutyrate dehydrogenase
   NAD+ + 3-Hydroxy-2-methylpropanoate -> H+ + NADH + 2R 2 Methyl 3 oxopropanoate  (cytosol)

12. Imidazole glycerol 3 phosphate synthase, EC 2.4.2.-, 4.1.3.-, 4.3.2.
   L-Glutamine + 5-[(5-phospho-1-deoxyribulos-1-ylamino)methylideneamino]-1-(5-phosphoribosyl)imidazole-4-carboxamide -> 5-Amino-1-(5-Phospho-D-ribosyl)imidazole-4-carboxamide + D-erythro-1-(Imidazol-4-yl)glycerol 3-phosphate + L-Glutamate + 2 H+  (cytosol)
   Genes: WP_068606694.1

13. Imidazoleglycerol phosphate dehydratase, EC 4.2.1.19
   D-erythro-1-(Imidazol-4-yl)glycerol 3-phosphate + H+ -> H2O + 3-(Imidazol-4-yl)-2-oxopropyl phosphate  (cytosol)
   Genes: WP_068606688.1

14. Methylmalonate semialdehyde dehydrogenase  acylating
   CoA + NAD+ + S Methylmalonate semialdehyde -> CO2 + NADH + Propanoyl-CoA  (cytosol)
   Genes: WP_068610395.1

15. Phosphoribosyl AMP cyclohydrolase, EC 3.5.4.19
   H+ + H2O + 1-(5-Phosphoribosyl)-AMP -> 1-(5-Phosphoribosyl)-5-[(5-phosphoribosylamino)methylideneamino]imidazole-4-carboxamide  (cytosol)
   Genes: WP_082882752.1

16. PSP D, EC 3.1.3.3
   H2O + D-O-Phosphoserine -> Phosphate + D-Serine  (cytosol)

17. 5 deoxyribos 5 ylhomocysteinase, EC 4.4.1.21
   H2O + S-Ribosyl-L-homocysteine -> L-Homocysteine + D-Ribose  (cytosol)

18. Sulfinoalanine decarboxylase, EC 4.1.1.15, 4.1.1.29
   L-Cysteate -> CO2 + Taurine  (cytosol)

19. O succinylhomoserine lyase  methanethiol, EC 4.2.99.9
   O-Succinyl-L-homoserine + Methanethiol -> H+ + L-Methionine + Succinate  (cytosol)
   Genes: WP_068610616.1

20. L methionine S oxide reductase  H2O2
   Hydrogen peroxide + L-Methionine -> H2O + L Methionine S oxide  (cytosol)
   Genes: WP_068610073.1

21. L methionine S oxide reductase  trdrd, EC 1.8.4.13, 1.8.4.14
   Reduced thioredoxin + L Methionine S oxide -> H2O + L-Methionine + Oxidized thioredoxin  (cytosol)
   Genes: WP_068610073.1

22. Tryptophanase  L cysteine, EC 4.4.1.1, 4.4.1.28, 4.4.1.8
   L-Cysteine + H2O -> H+ + Hydrogen sulfide + Ammonium + Pyruvate  (cytosol)
   Genes: WP_068610616.1

23. 2 keto 4 methylthiobutyrate transamination
   L-Aspartate + 2-keto-4-methylthiobutyrate -> L-Methionine + Oxaloacetate  (cytosol)
   Genes: WP_068609133.1

Genes: WP_068603936.1, WP_068603724.1, WP_068610626.1, WP_068609139.1, WP_068609141.1, WP_068606690.1, WP_068609215.1, WP_068606694.1, WP_068606688.1, WP_068610073.1, WP_068610395.1, WP_068611054.1, WP_068603932.1, WP_068606490.1, WP_082882752.1, WP_068610616.1, WP_068609133.1